Virion - Ebolavirus, Lyssavirus and Morbillivirus - Pteropus vampyrus (large flying fox)
KEGG pathway pvp03265
Organism: Pteropus vampyrus (large flying fox) (Eukaryotes > Animals > Mammals > Chiroptera)
The steps and any description are KEGG's general ones. This genome's genes are matched to them by orthology.
Class: Genetic Information Processing > Information processing in viruses

Genes:
* CHRNA1 (105290217): acetylcholine receptor subunit alpha [K04803]
* NCAM2 (105290814): neural cell adhesion molecule 2 [K06491]
* ASGR1 (105291737): asialoglycoprotein receptor 1 [K10063]
* NPC1 (105292308): Niemann-Pick C1 protein [K12385]
* NGFR (105295432): tumor necrosis factor receptor superfamily member 16 [K02583]
* NCAM1 (105295627): neural cell adhesion molecule 1 isoform X2 [K06491]
* 105300309: membrane cofactor protein-like [K04007]
* SLAMF1 (105300701): signaling lymphocytic activation molecule isoform X1 [K06536]
* NECTIN4 (105303386): nectin-4 [K06593]
* 105303406: low affinity immunoglobulin gamma Fc region receptor II-b-like isoform X1 [K12560]
* CD209 (105307726): LOW QUALITY PROTEIN: CD209 antigen [K06563]
* 105307727: CD209 antigen-like protein C [K06563]
* 105309267: membrane cofactor protein-like [K04007]
* 105309749: membrane cofactor protein-like isoform X1 [K04007]
* 105309956: membrane cofactor protein-like [K04007]
* 111733966: membrane cofactor protein-like [K04007]

Related pathways:
* Measles
